# Brast05G186600 targets

Organism: Brachypodium stacei
Source: PlantRegMap
Method: promoter scan with the factor's binding motif, no further support

Genes with the motif in their promoter (307):
Brast01G031800, Brast01G039000, Brast01G055900, Brast01G083300, Brast01G090300, Brast01G116500, Brast01G128300, Brast01G148900, Brast01G166000, Brast01G175200, Brast01G183800, Brast01G197600, Brast01G205300, Brast01G211600, Brast01G229700, Brast01G232100, Brast01G232200, Brast01G239100, Brast01G248000, Brast01G254100, Brast01G255800, Brast01G264900, Brast01G276600, Brast01G276700, Brast01G280200,
Brast01G296200, Brast01G296500, Brast01G312300, Brast01G312400, Brast01G318400, Brast01G345600, Brast01G349200, Brast01G365600, Brast01G374200, Brast01G381800, Brast01G386300, Brast01G393600, Brast01G400300, Brast01G400500, Brast01G412800, Brast02G006900, Brast02G007000, Brast02G007100, Brast02G013700, Brast02G014000, Brast02G022900, Brast02G028300, Brast02G031300, Brast02G031800, Brast02G034400,
Brast02G039600, Brast02G047500, Brast02G082000, Brast02G090800, Brast02G149800, Brast02G167500, Brast02G175200, Brast02G180900, Brast02G191100, Brast02G194200, Brast02G194700, Brast02G206400, Brast02G209800, Brast02G212400, Brast02G216900, Brast02G232200, Brast02G240100, Brast02G241200, Brast02G243900, Brast02G281600, Brast02G283700, Brast02G285700, Brast02G293800, Brast02G318100, Brast02G326400,
Brast02G334700, Brast02G334900, Brast02G336300, Brast02G337400, Brast02G347100, Brast02G355900, Brast02G365300, Brast02G365400, Brast02G370200, Brast02G371000, Brast02G381300, Brast02G383100, Brast02G383900, Brast02G388600, Brast02G388700, Brast02G392600, Brast03G000400, Brast03G018500, Brast03G021000, Brast03G040600, Brast03G050500, Brast03G055900, Brast03G062100, Brast03G067400, Brast03G071500,
Brast03G099200, Brast03G109300, Brast03G118500, Brast03G126900, Brast03G133300, Brast03G154300, Brast03G175600, Brast03G189100, Brast03G190000, Brast03G210000, Brast03G244700, Brast03G258200, Brast03G263900, Brast03G273300, Brast03G279300, Brast03G279800, Brast03G284600, Brast03G285700, Brast03G292500, Brast03G301300, Brast03G308100, Brast03G308600, Brast04G006500, Brast04G009900, Brast04G013500,
Brast04G026500, Brast04G029700, Brast04G071500, Brast04G072700, Brast04G081700, Brast04G112100, Brast04G116100, Brast04G120100, Brast04G128900, Brast04G149600, Brast04G150600, Brast04G163000, Brast04G166200, Brast04G166300, Brast04G192700, Brast04G201800, Brast04G206000, Brast04G208000, Brast04G213400, Brast04G214300, Brast04G224200, Brast04G232100, Brast04G235800, Brast04G250700, Brast04G267900,
Brast04G268300, Brast04G286500, Brast04G294700, Brast04G298900, Brast04G303300, Brast04G314900, Brast04G315000, Brast04G321800, Brast04G326400, Brast04G331600, Brast04G336600, Brast04G337500, Brast04G338300, Brast04G343700, Brast05G021500, Brast05G034000, Brast05G035300, Brast05G040000, Brast05G053300, Brast05G055300, Brast05G061500, Brast05G062700, Brast05G137200, Brast05G141500, Brast05G150200,
Brast05G167600, Brast05G179800, Brast05G192700, Brast05G193500, Brast05G203900, Brast05G206600, Brast05G222900, Brast05G231700, Brast05G248000, Brast05G257300, Brast05G261200, Brast05G279300, Brast06G001200, Brast06G003100, Brast06G006500, Brast06G020900, Brast06G027000, Brast06G028300, Brast06G033600, Brast06G043500, Brast06G050700, Brast06G054000, Brast06G064800, Brast06G111000, Brast06G116700,
Brast06G119600, Brast06G149000, Brast06G152300, Brast06G163900, Brast06G182400, Brast06G186400, Brast06G199500, Brast06G215100, Brast06G237200, Brast06G240400, Brast07G001100, Brast07G002200, Brast07G009100, Brast07G019800, Brast07G035700, Brast07G057800, Brast07G057900, Brast07G068500, Brast07G072700, Brast07G082200, Brast07G097800, Brast07G119600, Brast07G128100, Brast07G135000, Brast07G135200,
Brast07G153400, Brast07G153700, Brast07G161100, Brast07G187900, Brast07G188300, Brast07G196200, Brast07G202000, Brast07G206900, Brast07G209900, Brast07G213300, Brast07G221000, Brast07G237300, Brast07G239900, Brast07G241200, Brast08G001600, Brast08G002400, Brast08G003300, Brast08G011600, Brast08G012800, Brast08G058500, Brast08G062800, Brast08G067700, Brast08G071200, Brast08G071300, Brast08G073400,
Brast08G086300, Brast08G090700, Brast08G102000, Brast08G119100, Brast08G151300, Brast08G152900, Brast08G159600, Brast08G159800, Brast08G161100, Brast08G167500, Brast08G175600, Brast08G186800, Brast08G188600, Brast08G190500, Brast08G195100, Brast08G211300, Brast08G213700, Brast08G217800, Brast08G219400, Brast08G222600, Brast08G232300, Brast08G233100, Brast08G234100, Brast08G237100, Brast08G239000,
Brast08G243900, Brast08G244900, Brast09G003700, Brast09G005900, Brast09G011700, Brast09G067700, Brast09G086400, Brast09G135700, Brast09G166400, Brast09G168500, Brast09G178300, Brast09G214600, Brast09G216700, Brast09G242100, Brast09G245800, Brast09G253400, Brast09G262200, Brast10G013700, Brast10G017300, Brast10G020900, Brast10G041200, Brast10G043100, Brast10G069700, Brast10G097900, Brast10G100300,
Brast10G106700, Brast10G110200, Brast10G116400, Brast10G165600, Brast10G178100, Brast10G194800, Brast10G196900
